EMBL GEMs Desulfurivibrio alkaliphilus AHT 2: Alternate Carbon Metabolism
Organism: Desulfurivibrio alkaliphilus AHT 2
57 reactions and 44 genes.
The model file names no subsystems; reactions are grouped by the subsystem or pathway that their identifiers have in BiGG, VMH, KEGG or MetaCyc, so a group may be only a fragment of its pathway.

1. Arabinose-5-phosphate isomerase, EC 5.3.1.13
   D-Ribulose 5-phosphate <=> D-Arabinose 5-phosphate  (cytosol)
   Genes: WP_013163855.1

2. Acetate-CoA ligase (ADP-forming), EC 6.2.1.13
   ATP + CoA + Propionate (n-C3:0) => ADP + Phosphate + Propanoyl-CoA  (cytosol)
   Genes: WP_013164377.1

3. 2-methylcitrate synthase, EC 2.3.3.5
   H2O + Oxaloacetate + Propanoyl-CoA => 2-Methylcitrate + CoA + H+  (cytosol)

4. 2-methylcitrate dehydratase, EC 4.2.1.79
   2-Methylcitrate => Cis-2-Methylaconitate + H2O  (cytosol)

5. 2-methylisocitrate dehydratase, EC 4.2.1.99
   Cis-2-Methylaconitate + H2O <=> Methylisocitrate  (cytosol)
   Genes: WP_013163931.1

6. Methylisocitrate lyase, EC 4.1.3.30
   Methylisocitrate <=> Pyruvate + Succinate  (cytosol)
   Genes: WP_041719632.1

7. 3-oxoacid CoA-transferase (Succinyl-CoA: 3-methylbutanoate)
   Succinyl-CoA + 3-Methylbutanoic acid <=> Succinate + Isovaleryl-CoA  (cytosol)

8. 4-methyl-2-oxopentaoate dehydrogenase (ferredoxin)
   4-Methyl-2-oxopentanoate + CoA + Ferredoxin (oxidized form 4:2) <=> CO2 + H+ + Isovaleryl-CoA + Ferredoxin (reduced form 4:2)  (cytosol)

9. Pyruvate synthase
   2-Oxobutanoate + CoA + Ferredoxin (oxidized form 4:2) <=> CO2 + H+ + Propanoyl-CoA + Ferredoxin (reduced form 4:2)  (cytosol)

10. 3-methyl-2-oxobutanoate dehydrogenase (ferredoxin)
   3-Methyl-2-oxobutanoate + CoA + Ferredoxin (oxidized form 4:2) <=> CO2 + H+ + Isobutyryl-CoA + Ferredoxin (reduced form 4:2)  (cytosol)

11. N-acetylmuramate 6-phosphate hydrolase, EC 4.2.1.126
   N-acetylmuramate 6-phosphate + H2O => N-Acetyl-D-glucosamine 6-phosphate + D-Lactate  (cytosol)

12. Alcohol dehydrogenase (glycerol), EC 1.1.1.72
   D-Glyceraldehyde + H+ + NADH <=> Glycerol + NAD+  (cytosol)
   Genes: WP_013163179.1 or (WP_013164062.1 and WP_013164307.1)

13. Alcohol dehydrogenase (butanol), EC 1.1.1, 1.1.1.-
   NAD+ + Butanol <=> Butanal + H+ + NADH  (cytosol)
   Genes: WP_013163179.1

14. Aldehyde dehydrogenase (phenylacetaldehyde, NAD), EC 1.2.1.5
   H2O + NAD+ + Phenylacetaldehyde <=> 2 H+ + NADH + Phenylacetic acid  (cytosol)

15. Phenylacetate-CoA ligase, EC 6.2.1.30
   ATP + CoA + Phenylacetic acid => AMP + Phenylacetyl-CoA + Diphosphate  (cytosol)
   Genes: WP_013162344.1 or WP_013162351.1 or WP_013163358.1

16. Aldehyde dehydrogenase (acetaldehyde, NAD), EC 1.2.1.5
   Acetaldehyde + H2O + NAD+ => Acetate + 2 H+ + NADH  (cytosol)
   Genes: WP_013162790.1

17. L-fucose isomerase, EC 5.3.1.3
   D Arabinose <=> D-Ribulose  (cytosol)
   Genes: WP_013164094.1

18. 3,5-cyclic-nucleotide phosphodiesterase
   H2O + Cyclic diguanosine monophosphate => H+ + 5-Phosphoguanylyl(3->5)guanosine  (cytosol)
   Genes: WP_013162526.1 or WP_013162528.1 or WP_013162750.1 or WP_013162965.1 or WP_013163767.1 or WP_013163842.1 or WP_013164266.1 or WP_013164611.1 or WP_013164833.1 or WP_049824374.1 or WP_049824405.1 or WP_083774445.1 or WP_083774468.1

19. D(-)-tartrate dehydratase, EC 4.2.1.81
   D-tartrate => H2O + Oxaloacetate  (cytosol)

20. Glycerol 2-phosphate phosphatase (periplasmic), EC 3.1.3.19
   Glycerol 2-phosphate + H2O => Glycerol + Phosphate  (periplasm)

21. Glycerol-3-phosphate dehydrogenase (NADP), EC 1.1.1.94
   Glycerol 3-phosphate + NADP+ <=> Dihydroxyacetone phosphate + H+ + NADPH  (cytosol)
   Genes: WP_013164293.1

22. Tagatose-bisphosphate aldolase, EC 4.1.2.40
   D-Tagatose 1,6-biphosphate <=> Dihydroxyacetone phosphate + Glyceraldehyde 3-phosphate  (cytosol)

23. D-galactose 1-phosphatase, EC 3.1.3.94
   Alpha-D-Galactose 1-phosphate + H2O => D-Galactose + Phosphate  (periplasm)

24. Galactokinase, EC 2.7.1.6
   ATP + D-Galactose <=> ADP + Alpha-D-Galactose 1-phosphate + H+  (cytosol)

25. UDPglucose--hexose-1-phosphate uridylyltransferase, EC 2.7.7.12
   Alpha-D-Galactose 1-phosphate + UDPglucose <=> D-Glucose 1-phosphate + UDPgalactose  (cytosol)
   Genes: WP_013163923.1

26. Maltodextrin phosphorylase (maltoheptaose), EC 2.4.1.1
   Maltoheptaose + Phosphate <=> D-Glucose 1-phosphate + Maltohexaose  (cytosol)

27. Phosphoglucomutase, EC 5.4.2.5
   D-Glucose 1-phosphate <=> D-Glucose 6-phosphate  (cytosol)
   Genes: WP_013163126.1 or WP_013163950.1

28. Amylomaltase (maltohexaose), EC 2.4.1.25
   Maltose + Maltohexaose => D-Glucose + Maltoheptaose  (cytosol)
   Genes: WP_013163292.1

29. Maltooligosyltrehalose synthase (maltoheptaose)
   Maltoheptaose => Maltopentaosyltrehalose  (cytosol)
   Genes: WP_013162717.1

30. Maltooligosyltrehalose trehalohydrolase (maltopentaosyltrehalose)
   H2O + Maltopentaosyltrehalose => Maltopentaose + Trehalose  (cytosol)
   Genes: WP_013162713.1

31. Amylomaltase (maltopentaose), EC 2.4.1.25
   Maltose + Maltopentaose => D-Glucose + Maltohexaose  (cytosol)
   Genes: WP_013163292.1

32. Maltooligosyltrehalose synthase (maltohexaose)
   Maltohexaose => Maltotetraosyltrehalose  (cytosol)
   Genes: WP_013162717.1

33. Maltooligosyltrehalose trehalohydrolase (maltotetraosyltrehalose)
   H2O + Maltotetraosyltrehalose => Maltotetraose + Trehalose  (cytosol)
   Genes: WP_013162713.1

34. Amylomaltase (maltotetraose), EC 2.4.1.25
   Maltose + Maltotetraose => D-Glucose + Maltopentaose  (cytosol)
   Genes: WP_013163292.1

35. Maltooligosyltrehalose synthase (maltopentaose)
   Maltopentaose => Maltotriosyltrehalose  (cytosol)
   Genes: WP_013162717.1

36. Maltooligosyltrehalose trehalohydrolase (maltotriosyltrehalose)
   H2O + Maltotriosyltrehalose => Maltotriose + Trehalose  (cytosol)
   Genes: WP_013162713.1

37. Amylomaltase (maltotriose), EC 2.4.1.25
   Maltose + Maltotriose => D-Glucose + Maltotetraose  (cytosol)
   Genes: WP_013163292.1

38. Maltooligosyltrehalose synthase (maltotetraose)
   Maltotetraose => Maltosyltrehalose  (cytosol)
   Genes: WP_013162717.1

39. Maltooligosyltrehalose trehalohydrolase (maltosyltrehalose)
   H2O + Maltosyltrehalose => Maltose + Trehalose  (cytosol)
   Genes: WP_013162713.1

40. Maltose trehalose isomerase, EC 5.4.99.16
   Trehalose <=> Maltose  (cytosol)

41. UDPglucose 4-epimerase, EC 5.1.3.2
   UDPglucose <=> UDPgalactose  (cytosol)
   Genes: WP_013164008.1 or WP_013164010.1 or WP_013164016.1 or WP_013164042.1 or WP_013164677.1

42. Galactitol-1-phosphate dehydrogenase, EC 1.1.1.251, 1.1.1.
   Galactitol 1-phosphate + NAD+ <=> H+ + NADH + D-Tagatose 6-phosphate  (cytosol)

43. Phosphofructokinase, EC 2.7.1.56
   ATP + D-Tagatose 6-phosphate => ADP + H+ + D-Tagatose 1,6-biphosphate  (cytosol)
   Genes: WP_013163490.1

44. Glycolate oxidase
   Glycolate + Menaquinone 8 => Glyoxylate + Menaquinol 8  (cytosol)
   Genes: WP_013162693.1 and WP_013164382.1

45. Glycine transaminase, EC 2.6.1.44
   L-Glutamate + Glyoxylate => 2-Oxoglutarate + Glycine  (cytosol)

46. Glucuronate isomerase (D-glucuronate), EC 5.3.1.12
   D-Glucuronate <=> D-Fructuronate  (cytosol)

47. Glucuronate 1-phosphate phosphatase (periplasm)
   D-Glucuronate 1-phosphate + H2O => D-Glucuronate + Phosphate  (periplasm)

48. Hydroxypyruvate reductase (NADH), EC 1.1.1.81
   H+ + Hydroxypyruvate + NADH => (R)-Glycerate + NAD+  (cytosol)
   Genes: WP_013162834.1

49. Lacaldehyde reductase (S-propane-1,2-diol forming), EC 1.1.1.77
   H+ + L-Lactaldehyde + NADH <=> (S)-Propane-1,2-diol + NAD+  (cytosol)
   Genes: WP_013163179.1

50. Phosphomannomutase, EC 5.4.2.8
   D-Mannose 1-phosphate <=> D-Mannose 6-phosphate  (cytosol)
   Genes: WP_013163126.1 or WP_013163950.1

51. Mannose-6-phosphate isomerase, EC 5.3.1.8
   D-Mannose 6-phosphate <=> D-Fructose 6-phosphate  (cytosol)
   Genes: WP_013163091.1

52. Sorbitol-6-phosphate dehydrogenase, EC 1.1.1.140
   NAD+ + D-Sorbitol 6-phosphate <=> D-Fructose 6-phosphate + H+ + NADH  (cytosol)
   Genes: WP_013164502.1

53. Phosphopentomutase, EC 5.4.2, 5.4.2.2, 5.4.2.7
   Alpha-D-Ribose 1-phosphate <=> Alpha-D-Ribose 5-phosphate  (cytosol)
   Genes: WP_013163126.1 or WP_013163950.1

54. Sucrose hydrolyzing enzyme, EC 3.2.1.48
   H2O + Sucrose => D-Fructose + D-Glucose  (cytosol)

55. Hexokinase (D-fructose:ATP), EC 2.7.1.4
   ATP + D-Fructose => ADP + D-Fructose 6-phosphate + H+  (cytosol)
   Genes: WP_013163558.1

56. Alpha,alpha-trehalase (periplasm), EC 3.2.1.28
   H2O + Trehalose => 2 D-Glucose  (periplasm)

57. UDP-N-acetyl-D-glucosamine pyrophosphohydrolase (periplasm), EC 3.6.1.45
   H2O + UDP-N-acetyl-D-glucosamine => N-Acetyl-D-glucosamine 1-phosphate + 2 H+ + UMP  (periplasm)